Organism: Panicum hallii
Source: MapMan bin assignment (PLAZA 5.0)

Genes assigned to this bin (2):
- Pahal.5G473400
- Pahal.5G094900

MapMan bin: Carbohydrate metabolism > sucrose metabolism > biosynthesis > cytosolic triose-phosphate isomerase
Identifier: 3.1.2.1
Parent bin: Carbohydrate metabolism > sucrose metabolism > biosynthesis
